Organism: Roseateles saccharophilus. Proteins placed by automatic annotation (unreviewed entries).

Sub-pathway: (R)-pantoate from 3-methyl-2-oxobutanoate
Step 1 of 2: 3-methyl-2-oxobutanoate hydroxymethyltransferase (EC 2.1.2.11). Genes: panB (EV671_1007158, A0A4R3VBV9)
  (6R)-5,10-methylene-5,6,7,8-tetrahydrofolate + 3-methyl-2-oxobutanoate + H2O = 2-dehydropantoate + (6S)-5,6,7,8-tetrahydrofolate [RHEA:11824]
Step 2 of 2: 2-dehydropantoate 2-reductase (EC 1.1.1.169). Genes: EV671_104121 (A0A4R3UIA1)
  (R)-pantoate + NADP(+) = 2-dehydropantoate + NADPH + H(+) [RHEA:16233]

Sub-pathway: (R)-pantothenate from (R)-pantoate and beta-alanine
Step 1 of 1: pantoate--beta-alanine ligase (AMP-forming) (EC 6.3.2.1). Genes: panC (EV671_1007159, A0A4V2VS48)
  (R)-pantoate + beta-alanine + ATP = (R)-pantothenate + AMP + diphosphate + H(+) [RHEA:10912]

Pathway: (R)-pantothenate biosynthesis (cofactor biosynthesis) in Roseateles saccharophilus.
